# Bacterial chemotaxis - Leptolyngbya boryana
KEGG pathway lbo02030
Organism: Leptolyngbya boryana (Prokaryotes > Bacteria > Cyanobacteriota > Leptolyngbya)
Genes are placed on KEGG's reference pathway by orthology. The organism may not use every step.
Class: Cellular Processes > Cell motility

[Interactions and regulation (reference wiring, genes placed by orthology)]
LBWT_20500 [cheA] activates LBWT_15130 [cheB]/LBWT_20530 [cheB]/LBWT_22460 [cheB] by phosphorylation.
LBWT_15130 [cheB]/LBWT_20530 [cheB]/LBWT_22460 [cheB] activates and inhibits LBWT_20520 [mcp] by demethylation.
LBWT_20520 [mcp] activates the complex of LBWT_20510 [cheW]/LBWT_5290 [cheW] + LBWT_20500 [cheA].
LBWT_10110 [cheR] group (LBWT_10110 [cheR], LBWT_15140 [cheR], LBWT_20540 [cheR], LBWT_22450 [cheR]) activates and inhibits LBWT_20520 [mcp] by methylation.
D-Ribose activates LBWT_40350 [rbsB].

[Genes]
LBWT_20520: methyl-accepting chemotaxis sensory transducer [K03406]
LBWT_40350: monosaccharide ABC transporter substrate-binding protein [K10439]
LBWT_20500: CheA signal transduction histidine kinase [K03407; EC 2.7.13.3]
LBWT_20510: CheW protein [K03408]
LBWT_5290: chemotaxis signal transduction protein [K03408]
LBWT_20470: chemotaxis protein CheC, inhibitor of MCP methylation [K03410]
LBWT_15130: CheB methylesterase [K03412; EC 3.1.1.61, 3.5.1.44]
LBWT_20530: response regulator receiver modulated CheB methylesterase [K03412; EC 3.1.1.61, 3.5.1.44]
LBWT_22460: chemotaxis protein CheB [K03412; EC 3.1.1.61, 3.5.1.44]
LBWT_10110: hypothetical protein [K00575; EC 2.1.1.80]
LBWT_15140: chemotaxis protein CheR [K00575; EC 2.1.1.80]
LBWT_20540: chemotaxis protein CheR [K00575; EC 2.1.1.80]
LBWT_22450: chemotaxis protein CheR [K00575; EC 2.1.1.80]
